# Chromatin organisation > chromatin structure > DNA wrapping > histone (H3)

Organism: Olea europaea
Source: MapMan bin assignment (PLAZA 5.0)

Genes assigned to this bin (14):
- Oeu002161.1
- Oeu007044.1
- Oeu014572.1
- Oeu015880.1
- Oeu026537.1
- Oeu027701.1
- Oeu033040.1
- Oeu035708.1
- Oeu036182.1
- Oeu036183.1
- Oeu039100.1
- Oeu043303.1
- Oeu056640.1
- Oeu064273.1

Identifier: 12.1.1.3
Parent bin: Chromatin organisation > chromatin structure > DNA wrapping
